Reactions with no subsystem in Bacillus vallismortis DV1 F 3
Subsystem of AGORA2 Bacillus vallismortis DV1 F 3, a genome-scale metabolic model of Bacillus vallismortis DV1 F 3, version 2.01. It holds 19 reactions and 40 genes.

1. ATP synthase (four protons for one ATP), EC 3.6.3.14
   ADP [cytosol] + 4 H+ [extracellular space] + phosphate [cytosol] -> ATP [cytosol] + H2O [cytosol] + 3 H+ [cytosol]
   Genes: 1051502.3.peg.1369 and 1051502.3.peg.1370 and 1051502.3.peg.1371 and 1051502.3.peg.1372 and 1051502.3.peg.1373 and 1051502.3.peg.1374 and 1051502.3.peg.1375 and 1051502.3.peg.1376

2. cytochrome oxidase bd (ubiquinol-8: 2 protons), EC 1.10.3.14
   2 H+ [cytosol] + 0.5 O2 [cytosol] + Ubiquinol-8 [cytosol] -> H2O [cytosol] + 2 H+ [extracellular space] + Ubiquinone-8 [cytosol]
   Genes: 1051502.3.2042_19.peg or 1051502.3.2043_17.peg

3. menaquinol oxidase (7:2 protons), EC 1.10.3.12
   4 H+ [cytosol] + Menaquinol 7 [cytosol] + 0.5 O2 [cytosol] -> H2O [cytosol] + 4 H+ [extracellular space] + Menaquinone 7 [cytosol]
   Genes: g.23549.CDS.1564 and g.23549.CDS.1721 and g.23549.CDS.1119 and g.23549.CDS.1185

4. Cytochrome-c reductase (menaquinol 7: 3 protons), EC 1.10.2.2
   2 Ferricytochrome c [cytosol] + H+ [cytosol] + Menaquinol 7 [cytosol] <-> 2 Ferrocytochrome C [cytosol] + 3 H+ [extracellular space] + Menaquinone 7 [cytosol]
   Genes: g.23549.CDS.3752 and g.23549.CDS.3578 and g.23549.CDS.3355

5. cytochrome-c oxidase (2 protons), EC 1.9.3.1
   2 Ferrocytochrome C + 2 H+ + 0.5 O2 -> 2 Ferricytochrome c + H2O  (cytosol)
   Genes: g.23549.CDS.726 or g.23549.CDS.369 or g.23549.CDS.661 or g.23549.CDS.445

6. cytochrome-c oxidase (H+/e- = 2), EC 1.9.3.1
   2 Ferrocytochrome C [cytosol] + 6 H+ [cytosol] + 0.5 O2 [cytosol] -> 2 Ferricytochrome c [cytosol] + H2O [cytosol] + 4 H+ [extracellular space]
   Genes: g.23549.CDS.661 and g.23549.CDS.726 and g.23549.CDS.445 and g.23549.CDS.369

7. Fe2 NAD oxidoreductase
   2 Fe2+ + H+ + NAD+ <-> 2 Fe3+ + NADH  (cytosol)
   Genes: g.23549.CDS.2283 or g.23549.CDS.2722

8. biomass170
   0.0079397 10-Formyltetrahydrofolate + 0.0079397 2-Demethylmenaquinone 8 + 0.0079397 5-Methyltetrahydrofolate + 0.0079397 acyl carrier protein + 0.0018061 Peptidoglycan polymer (n subunits) + 0.0079397 Adenosylcobalamin + 0.0018061 Anteisoheptadecanoyllipoteichoic acid (n=24), linked, unsubstituted + 0.0018061 Anteisoheptadecanoyllipoteichoic acid (n=24), linked, N-acetyl-D-glucosamine + 0.0018061 Anteisoheptadecanoyllipoteichoic acid (n=24), linked, D-alanine substituted + 0.0018061 Anteisoheptadecanoyllipoteichoic acid (n=24), linked, glucose substituted + 0.26756 L-alanine + 0.0079397 S-Adenosyl-L-methionine + 0.1934 L-arginine + 0.14833 L-asparagine + 0.14833 L-aspartate + 41.2914 ATP + 0.0079397 calcium(2+) + 0.0079397 Chloride + 0.0085871 cardiolipin (tetraoctadecanoyl, n-C18:0) + 0.0085871 cardiolipin (14-methyl-hexadecanoyl, anteiso-C17) + 0.0085871 cardiolipin (15-methyl-hexadecanoyl, iso-C17) + 0.0079397 CoA + 0.0079397 Co2+ + 0.026124 CTP + 0.0079397 Cu2+ + 0.056954 L-cysteine + 0.015114 dATP + 0.011761 dCTP + 0.011761 dGTP + DNA replication + 0.015114 dTTP + 0.0079397 FAD + 0.0079397 Fe2+ + 0.0079397 Fe3+ + 0.26101 L-glutamine + 0.26101 L-glutamate + 0.40933 Glycine + 0.0018061 glycerol teichoic acid (n=45), linked, unsubstituted + 0.0018061 glycerol teichoic acid (n=45), linked, D-ala substituted + 0.0018061 glycerol teichoic acid (n=45), linked, glucose substituted + 0.0079397 Reduced glutathione + 0.042403 GTP + 41.257 H+ + 0.081948 L-histidine + 0.0018061 Isoheptadecanoyllipoteichoic acid (n=24), linked, unsubstituted + 0.0018061 Isoheptadecanoyllipoteichoic acid (n=24), linked, N-acetyl-D-glucosamine + 0.0018061 Isoheptadecanoyllipoteichoic acid (n=24), linked, D-alanine substituted + 0.0018061 Isoheptadecanoyllipoteichoic acid (n=24), linked, glucose substituted + 0.27043 L-isoleucine + 0.0079397 potassium + 0.34746 L-leucine + 0.3237 L-lysine + 0.1135 L-methionine + 0.0079397 magnesium + 0.0079397 Mn2+ + 0.0079397 Menaquinone 8 + 0.0079397 NAD+ + 0.0079397 NADP+ + 0.0085871 phosphatidylethanolamine (dioctadecanoyl, n-C18:0) + 0.0085871 Phosphatidylethanolamine (14-methyl-hexadecanoyl, anteiso-C17) + 0.0085871 Phosphatidylethanolamine (15-methyl-hexadecanoyl, iso-C17) + 0.0085871 Phosphatidylglycerol (dioctadecanoyl, n-C18:0) + 0.0085871 Phosphatidylglycerol (14-methyl-hexadecanoyl, anteiso-C17) + 0.0085871 Phosphatidylglycerol (15-methyl-hexadecanoyl, iso-C17) + 0.17619 L-phenylalanine + 0.0079397 Protoheme + 0.16103 L-proline + Protein biosynthesis + 0.0079397 Putrescine + 0.0079397 Pyridoxal 5-phosphate + 0.0079397 Ubiquinone-8 + 0.0079397 Riboflavin + RNA transcription + 0.21675 L-serine + 0.0079397 Siroheme + 0.0079397 sulfate + 0.0079397 Spermidine + 0.0018061 Stearoyllipoteichoic acid (n=24), linked, unsubstituted + 0.0018061 Stearoyllipoteichoic acid (n=24), linked, N-acetyl-D-glucosamine + 0.0018061 Stearoyllipoteichoic acid (n=24), linked, D-alanine substituted + 0.0018061 Stearoyllipoteichoic acid (n=24), linked, glucose substituted + 0.0018061 minor teichoic acid (acetylgalactosamine glucose phosphate, n=30) + 0.001806 teichuronic acid (GlcA + GalNac, 45 repeating unit) + 0.0079397 5,6,7,8-Tetrahydrofolate + 0.0079397 Thiamine diphosphate + 0.18684 L-threonine + 0.054496 L-tryptophan + 0.11104 L-tyrosine + 0.0018061 Undecaprenyl diphosphate + 0.001806 UDP-D-glucuronate + 0.028225 UTP + 0.30772 L-valine + 0.0079397 Zinc -> 0.0072242 Peptidoglycan polymer (n-1 subunits) + 41.257 ADP + 0.0079397 apoprotein + Produced biomass + 0.0079397 Cobinamide + 0.0079397 5,6-Dimethylbenzimidazole + 45.354 H2O + 41.2491 phosphate + 0.1849 Diphosphate  (cytosol)

9. flavin reductase (NAD), EC 1.5.1.36, 1.5.1.41
   H+ + NADH + Riboflavin -> NAD+ + Reduced riboflavin  (cytosol)
   Genes: g.23549.CDS.509

10. hydrogenase (ubiquinone-8: 2 protons), EC 1.12.99.6
   Hydrogen [cytosol] + 2 H+ [cytosol] + Ubiquinone-8 [cytosol] -> 2 H+ [extracellular space] + Ubiquinol-8 [cytosol]
   Genes: unknown genes and g.23549.CDS.2544 and unknown genes

11. NADH dehydrogenase (ubiquinone-8 ), EC 1.6.5.3
   H+ + NADH + Ubiquinone-8 -> NAD+ + Ubiquinol-8  (cytosol)
   Genes: (g.23549.CDS.2588 or g.23549.CDS.2792 or g.23549.CDS.2513) or g.23549.CDS.4125

12. NADH dehydrogenase (demethylmenaquinone-8 & 0 protons), EC 1.6.5.3
   2-Demethylmenaquinone 8 + H+ + NADH -> 2-Demethylmenaquinol 8 + NAD+  (cytosol)
   Genes: (g.23549.CDS.2588 or g.23549.CDS.2792 or g.23549.CDS.2513) or g.23549.CDS.4125

13. Nitrate reductase (Ubiquinol-8), EC 1.7.99.4
   2 H+ [cytosol] + Nitrate [cytosol] + Ubiquinol-8 [cytosol] -> H2O [cytosol] + 2 H+ [extracellular space] + Nitrite [cytosol] + Ubiquinone-8 [cytosol]
   Genes: 1051502.3.1422_3.peg or 1051502.3.1423_4.peg or 1051502.3.1424_2.peg or 1051502.3.1425_1.peg

14. nitrite Reductase (NADH), EC 1.7.1.15
   5 H+ + 3 NADH + Nitrite -> 2 H2O + 3 NAD+ + Ammonium  (cytosol)
   Genes: 1051502.3.4072_49.peg or 1051502.3.4074_49.peg or 1051502.3.4075_52.peg

15. Nitrite reductase (NADP), EC 1.7.1.4
   5 H+ + 3 NADPH + Nitrite -> 2 H2O + 3 NADP+ + Ammonium  (cytosol)
   Genes: 1051502.3.4072_49.peg or 1051502.3.4074_49.peg or 1051502.3.4075_52.peg

16. Cytochrome oxidase, proton pump (Menaquinol), EC 1.10.3.12
   4 H+ [cytosol] + Menaquinol 8 [cytosol] + 0.5 O2 [cytosol] -> H2O [cytosol] + 4 H+ [extracellular space] + Menaquinone 8 [cytosol]
   Genes: 1051502.3.793_8.peg or 1051502.3.794_7.peg or 1051502.3.795_6.peg or 1051502.3.796_5.peg

17. NADH dehydrogenase (menaquinone-8 & 0 protons), EC 1.6.5.3
   H+ + Menaquinone 8 + NADH -> Menaquinol 8 + NAD+  (cytosol)
   Genes: (g.23549.CDS.2792 or g.23549.CDS.2588 or g.23549.CDS.2513) or g.23549.CDS.4125

18. cytochrome oxidase bd (menaquinol-8: 2 protons), EC 1.10.3.12
   2 H+ [cytosol] + Menaquinol 8 [cytosol] + 0.5 O2 [cytosol] -> H2O [cytosol] + 2 H+ [extracellular space] + Menaquinone 8 [cytosol]
   Genes: 1051502.3.2042_19.peg or 1051502.3.2043_17.peg

19. Nitrate reductase (Menaquinol-8), EC 1.7.99.4
   2 H+ [cytosol] + Menaquinol 8 [cytosol] + Nitrate [cytosol] -> H2O [cytosol] + 2 H+ [extracellular space] + Menaquinone 8 [cytosol] + Nitrite [cytosol]
   Genes: 1051502.3.1422_3.peg or 1051502.3.1423_4.peg or 1051502.3.1424_2.peg or 1051502.3.1425_1.peg